Organism: Mus musculus (translated from human by orthology)

Regulation collected from pathway and interaction resources:
- Egfr (Epidermal growth factor receptor) acts on [this gene product] [HPRD, PhosphoPoint, SPIKE; PMID 16263120]

Target: Cmtm8
Identifier: Q9CZR4
Protein name: CKLF-like MARVEL transmembrane domain-containing protein 8